# Butanoate metabolism - Candidatus Protofrankia datiscae
KEGG pathway fsy00650
Organism: Candidatus Protofrankia datiscae (Prokaryotes > Bacteria > Actinomycetota > Protofrankia)
Derived from the reference map by orthology, which does not show that the pathway is active here.
Class: Metabolism > Carbohydrate metabolism

[Reactions]
* Acetyl-CoA <=> Acetoacetyl-CoA. 2 Acetyl-CoA <=> CoA + Acetoacetyl-CoA (R00238, EC 2.3.1.9). Catalysed by acetyl-CoA C-acetyltransferase: FsymDg_2075, FsymDg_3822.
* (S)-3-Hydroxy-3-methylglutaryl-CoA => Acetoacetate + Acetyl-CoA. (S)-3-Hydroxy-3-methylglutaryl-CoA <=> Acetyl-CoA + Acetoacetate (R01360, EC 4.1.3.4). Catalysed by hydroxymethylglutaryl-CoA lyase: FsymDg_2015.
* Acetoacetate => Acetoacetyl-CoA. ATP + Acetoacetate + CoA <=> AMP + Diphosphate + Acetoacetyl-CoA (R01357, EC 6.2.1.16). Catalysed by acetoacetyl-CoA synthetase: FsymDg_3595.
* Succinate <=> Fumarate. Quinone + Succinate <=> Hydroquinone + Fumarate (R02164, EC 1.3.5.1). Catalysed by succinate dehydrogenase flavoprotein subunit: FsymDg_0995, FsymDg_1433; succinate dehydrogenase iron-sulfur subunit: FsymDg_0994, FsymDg_1432; succinate dehydrogenase cytochrome b subunit: FsymDg_0997; succinate dehydrogenase membrane anchor subunit: FsymDg_0996.
* Pyruvate => (S)-2-Acetolactate. (S)-2-Acetolactate + CO2 <=> 2 Pyruvate (R00226, EC 2.2.1.6). Catalysed by acetolactate synthase I/II/III large subunit: FsymDg_3762; acetolactate synthase I/III small subunit: FsymDg_3761.
* Diacetyl => (S)-Acetoin. Diacetyl + NADH + H+ <=> (S)-Acetoin + NAD+ (R09078, EC 1.1.1.304). Catalysed by meso-butanediol dehydrogenase / (S,S)-butanediol dehydrogenase / diacetyl reductase: FsymDg_2630.
* (S)-Acetoin <=> (S,S)-Butane-2,3-diol. (S,S)-Butane-2,3-diol + NAD+ <=> (S)-Acetoin + NADH + H+ (R03707, EC 1.1.1.76). Catalysed by meso-butanediol dehydrogenase / (S,S)-butanediol dehydrogenase / diacetyl reductase: FsymDg_2630.
* Pyruvate => Acetyl-CoA. 2 Reduced ferredoxin + Acetyl-CoA + CO2 + 2 H+ <=> 2 Oxidized ferredoxin + Pyruvate + CoA (R01196, EC 1.2.7.11). Catalysed by 2-oxoglutarate/2-oxoacid ferredoxin oxidoreductase subunit alpha: FsymDg_2808, FsymDg_3990; 2-oxoglutarate/2-oxoacid ferredoxin oxidoreductase subunit beta: FsymDg_2807, FsymDg_3991.
* Butanal => Butanoyl-CoA. Butanal + CoA + NAD+ <=> Butanoyl-CoA + NADH + H+ (R01172, EC 1.2.1.10). Catalysed by acetaldehyde dehydrogenase: FsymDg_2037.
* Crotonoyl-CoA <=> (S)-3-Hydroxybutanoyl-CoA. (S)-3-Hydroxybutanoyl-CoA <=> Crotonoyl-CoA + H2O (R03026, EC 4.2.1.150, 4.2.1.17). Catalysed by enoyl-CoA hydratase: FsymDg_0931; short-chain-enoyl-CoA hydratase: FsymDg_2003; 3-hydroxyacyl-CoA dehydrogenase / enoyl-CoA hydratase / 3-hydroxybutyryl-CoA epimerase: FsymDg_2076.
* (S)-3-Hydroxybutanoyl-CoA <=> Acetoacetyl-CoA. (S)-3-Hydroxybutanoyl-CoA + NAD+ <=> Acetoacetyl-CoA + NADH + H+ (R01975, EC 1.1.1.35). Catalysed by 3-hydroxyacyl-CoA dehydrogenase / enoyl-CoA hydratase / 3-hydroxybutyryl-CoA epimerase: FsymDg_2076.
* (S)-3-Hydroxybutanoyl-CoA <=> Acetoacetyl-CoA. (S)-3-Hydroxybutanoyl-CoA + NADP+ <=> Acetoacetyl-CoA + NADPH + H+ (R01976, EC 1.1.1.157). Catalysed by 3-hydroxybutyryl-CoA dehydrogenase: FsymDg_2131, FsymDg_3830.
* (S)-3-Hydroxybutanoyl-CoA <=> (R)-3-Hydroxybutanoyl-CoA (R03276, EC 5.1.2.3). Catalysed by 3-hydroxyacyl-CoA dehydrogenase / enoyl-CoA hydratase / 3-hydroxybutyryl-CoA epimerase: FsymDg_2076.
* Crotonoyl-CoA => Butanoyl-CoA. Butanoyl-CoA + NADP+ <=> Crotonoyl-CoA + NADPH + H+ (R09738, EC 1.3.1.86). Catalysed by crotonyl-CoA reductase: FsymDg_3826.
* meso-2,3-Butanediol <=> (R)-Acetoin. meso-2,3-Butanediol + NAD+ <=> (R)-Acetoin + NADH + H+ (R10505, EC 1.1.1.-). Catalysed by meso-butanediol dehydrogenase / (S,S)-butanediol dehydrogenase / diacetyl reductase: FsymDg_2630.
